D-ribose degradation in Salipaludibacillus keqinensis

Class: Carbohydrate metabolism. Proteins placed by automatic annotation (unreviewed entries).

Sub-pathway: D-ribose 5-phosphate from beta-D-ribopyranose
Step 1 of 2: D-ribose pyranase (EC 5.4.99.62). Genes: rbsD (CR194_13120, A0A323TD93)
  beta-D-ribopyranose = beta-D-ribofuranose [RHEA:25432]
Step 2 of 2: ribokinase (EC 2.7.1.15). Genes: rbsK (CR194_13125, A0A323TGC3)
  D-ribose + ATP = D-ribose 5-phosphate + ADP + H(+) [RHEA:13697]
